Efferocytosis - Azospirillum brasilense Az39
KEGG pathway abq04148
Organism: Azospirillum brasilense Az39 (Prokaryotes > Bacteria > Alphaproteobacteria > Azospirillum)
Genes are placed on KEGG's reference pathway by orthology. The organism may not use every step.
Class: Cellular Processes > Transport and catabolism

Genes:
* ABAZ39_20500: arginase [K01476; EC 3.5.3.1]
* ABAZ39_06105: decarboxylase [K01581; EC 4.1.1.17]
* ABAZ39_12645: ornithine decarboxylase [K01581; EC 4.1.1.17]
* ABAZ39_18720: ubiquinol-cytochrome C reductase [K00411; EC 7.1.1.8]
